MapMan bin: Protein translocation > chloroplast > thylakoid membrane SRP insertion system > SRP43-SRP54 transit complex > component cpSRP43
Species: Trifolium pratense
Database: MapMan bin assignment (PLAZA 5.0)
Identifier: 23.1.7.3.1
Parent bin: Protein translocation > chloroplast > thylakoid membrane SRP insertion system > SRP43-SRP54 transit complex

Genes assigned to this bin (1):
- TPR.G17168
